Vesicle trafficking > endocytic trafficking > endocytic recycling
Vanilla planifolia, MapMan bin assignment (PLAZA 5.0)

Identifier: 22.4.4
Parent bin: Vesicle trafficking > endocytic trafficking
Child terms with annotated genes: Vesicle trafficking > endocytic trafficking > endocytic recycling > regulatory protein (EHD) (5)

Vesicle trafficking > endocytic trafficking > endocytic recycling > regulatory protein (EHD) (5):
HPP92_003053, HPP92_018307, HPP92_026419, HPP92_026420, HPP92_027896
